Thiamine diphosphate biosynthesis in Flagellimonas maritima

Class: Cofactor biosynthesis. Proteins placed by automatic annotation (unreviewed entries).

Sub-pathway: thiamine diphosphate from thiamine phosphate
Step 1 of 1: thiamine-phosphate kinase (EC 2.7.4.16). Genes: thiL (HME9304_01632, A0A2Z4LSE3)
  thiamine phosphate + ATP = thiamine diphosphate + ADP [RHEA:15913]
